A KEGG organism pathway
Organism: Microterricola viridarii (Prokaryotes > Bacteria > Actinomycetota > Microterricola)
The steps and any description are KEGG's general ones. This genome's genes are matched to them by orthology.

[Reactions]
- Propenoyl-CoA <=> 3-Hydroxypropionyl-CoA. 3-Hydroxypropionyl-CoA <=> Propenoyl-CoA + H2O (R03045, EC 4.2.1.17). Catalysed by enoyl-CoA hydratase: AWU67_13695.
- 3-Oxopropanoate => Acetyl-CoA. 3-Oxopropanoate + CoA + NAD+ <=> Acetyl-CoA + CO2 + NADH + H+ (R00705, EC 1.2.1.18, 1.2.1.27). Catalysed by malonate-semialdehyde dehydrogenase (acetylating) / methylmalonate-semialdehyde dehydrogenase: AWU67_16015.
- 3-Oxopropanoate => Acetyl-CoA. 3-Oxopropanoate + CoA + NADP+ <=> Acetyl-CoA + CO2 + NADPH + H+ (R00706, EC 1.2.1.18). Catalysed by malonate-semialdehyde dehydrogenase (acetylating) / methylmalonate-semialdehyde dehydrogenase: AWU67_16015.
- Propanoyl-CoA => (S)-Methylmalonyl-CoA. ATP + Propanoyl-CoA + HCO3- <=> ADP + Orthophosphate + (S)-Methylmalonyl-CoA (R01859, EC 6.4.1.3). Catalysed by acetyl-CoA/propionyl-CoA/long-chain acyl-CoA carboxylase, biotin carboxylase, biotin carboxyl carrier protein: AWU67_01830; propionyl-CoA/long-chain acyl-CoA carboxylase carboxyl transferase subunit: AWU67_01865.
- Oxaloacetate + Propanoyl-CoA <=> 2-Methylcitrate. 2-Methylcitrate + CoA <=> Propanoyl-CoA + Oxaloacetate + H2O (R00931, EC 2.3.3.5). Catalysed by 2-methylcitrate synthase: AWU67_15030.
- 2-Methylcitrate => (Z)-But-2-ene-1,2,3-tricarboxylate. 2-Methylcitrate <=> (Z)-But-2-ene-1,2,3-tricarboxylate + H2O (R04424, EC 4.2.1.79). Catalysed by 2-methylcitrate dehydratase: AWU67_15020.
- (Z)-But-2-ene-1,2,3-tricarboxylate <=> (2S,3R)-3-Hydroxybutane-1,2,3-tricarboxylate. (2S,3R)-3-Hydroxybutane-1,2,3-tricarboxylate <=> (Z)-But-2-ene-1,2,3-tricarboxylate + H2O (R04425, EC 4.2.1.99). Catalysed by aconitate hydratase A / 2-methylisocitrate dehydratase: acnA (AWU67_04900).
- (2S,3R)-3-Hydroxybutane-1,2,3-tricarboxylate <=> Succinate. (2S,3R)-3-Hydroxybutane-1,2,3-tricarboxylate <=> Pyruvate + Succinate (R00409, EC 4.1.3.30). Catalysed by isocitrate/methylisocitrate lyase: AWU67_12785; methylisocitrate lyase: AWU67_15025.
- Propanoyl-CoA <=> Propionyladenylate. Propionyladenylate + CoA <=> AMP + Propanoyl-CoA (R00926, EC 6.2.1.1). Catalysed by acetyl-CoA synthetase: AWU67_13545.
- Propionyladenylate <=> Propanoate. ATP + Propanoate <=> Diphosphate + Propionyladenylate (R01354, EC 6.2.1.1). Catalysed by acetyl-CoA synthetase: AWU67_13545.
- Propanoyl phosphate <=> Propanoyl-CoA. Propanoyl-CoA + Orthophosphate <=> Propanoyl phosphate + CoA (R00921, EC 2.3.1.8). Catalysed by phosphate acetyltransferase: AWU67_11750.
- Thiamin diphosphate + 2-Oxobutanoate => 2-(alpha-Hydroxypropyl)thiamine diphosphate. 2-Oxobutanoate + Thiamin diphosphate <=> 2-(alpha-Hydroxypropyl)thiamine diphosphate + CO2 (R10996, EC 1.2.4.4). Catalysed by 2-oxoisovalerate dehydrogenase E1 component subunit alpha: AWU67_06695, AWU67_09000, AWU67_14295; 2-oxoisovalerate dehydrogenase E1 component subunit beta: AWU67_06700, AWU67_08995, AWU67_14290.
- 2-(alpha-Hydroxypropyl)thiamine diphosphate + Enzyme N6-(lipoyl)lysine <=> Enzyme N6-(S-propyldihydrolipoyl)lysine + Thiamin diphosphate (R10997, EC 1.2.4.4). Catalysed by 2-oxoisovalerate dehydrogenase E1 component subunit alpha: AWU67_06695, AWU67_09000, AWU67_14295; 2-oxoisovalerate dehydrogenase E1 component subunit beta: AWU67_06700, AWU67_08995, AWU67_14290.
- Enzyme N6-(S-propyldihydrolipoyl)lysine => Enzyme N6-(dihydrolipoyl)lysine + Propanoyl-CoA. Propanoyl-CoA + Enzyme N6-(dihydrolipoyl)lysine <=> CoA + Enzyme N6-(S-propyldihydrolipoyl)lysine (R10998, EC 2.3.1.168). Catalysed by 2-oxoisovalerate dehydrogenase E2 component (dihydrolipoyl transacylase): AWU67_06705, AWU67_08990, AWU67_14285.
- Enzyme N6-(dihydrolipoyl)lysine => Enzyme N6-(lipoyl)lysine. Enzyme N6-(dihydrolipoyl)lysine + NAD+ <=> Enzyme N6-(lipoyl)lysine + NADH + H+ (R07618, EC 1.8.1.4). Catalysed by dihydrolipoyl dehydrogenase: AWU67_06455.
- Propanoate <=> Propanoyl phosphate. ATP + Propanoate <=> ADP + Propanoyl phosphate (R01353, EC 2.7.2.1). Catalysed by acetate kinase: AWU67_11745.
- Propenoyl-CoA => Propanoyl-CoA. Propanoyl-CoA + NADP+ <=> Propenoyl-CoA + NADPH + H+ (R00919, EC 1.3.1.-). Catalysed by acrylyl-CoA reductase (NADPH): AWU67_14955.
- beta-Alanine <=> 3-Oxopropanoate. beta-Alanine + 2-Oxoglutarate <=> 3-Oxopropanoate + L-Glutamate (R00908, EC 2.6.1.19). Catalysed by 4-aminobutyrate aminotransferase / (S)-3-amino-2-methylpropionate transaminase / 5-aminovalerate transaminase: AWU67_13125.
- Acetyl-CoA => Malonyl-CoA. ATP + Acetyl-CoA + HCO3- <=> ADP + Orthophosphate + Malonyl-CoA (R00742, EC 6.4.1.2). Catalysed by acetyl-CoA/propionyl-CoA/long-chain acyl-CoA carboxylase, biotin carboxylase, biotin carboxyl carrier protein: AWU67_01830.
- (S)-Methylmalonate semialdehyde => Propanoyl-CoA. (S)-Methylmalonate semialdehyde + CoA + NAD+ <=> Propanoyl-CoA + CO2 + NADH + H+ (R00935, EC 1.2.1.27). Catalysed by malonate-semialdehyde dehydrogenase (acetylating) / methylmalonate-semialdehyde dehydrogenase: AWU67_16015.
- Succinate <=> Succinyl-CoA. ATP + Succinate + CoA <=> ADP + Orthophosphate + Succinyl-CoA (R00405, EC 6.2.1.5). Catalysed by succinyl-CoA synthetase alpha subunit: AWU67_01410; succinyl-CoA synthetase beta subunit: AWU67_01405.
- 2-Hydroxybutanoic acid <=> 2-Oxobutanoate. 2-Hydroxybutanoic acid + NAD+ <=> 2-Oxobutanoate + NADH + H+ (R01000, EC 1.1.1.27). Catalysed by L-lactate dehydrogenase: AWU67_16565.

[Other genes on the map]
- AWU67_11555: acetyl-coenzyme

Name of this pathway: Propanoate metabolism - Microterricola viridarii
KEGG pathway mvd00640
Class: Metabolism > Carbohydrate metabolism
